Protein modification > phosphorylation > bifunctional protein kinase and mRNA endoribonuclease (IRE)
Glycine max, MapMan bin assignment (PLAZA 5.0)

Identifier: 18.4.12
Parent bin: Protein modification > phosphorylation

Genes assigned to this bin (4):
- LOC100788389 (serine/threonine-protein kinase/endoribonuclease IRE1a)
- LOC100785363 (serine/threonine-protein kinase/endoribonuclease IRE1a)
- LOC100785904 (serine/threonine-protein kinase/endoribonuclease IRE1a)
- LOC102661527 (serine/threonine-protein kinase/endoribonuclease IRE1a)
